Organism: Photinus pyralis. Proteins placed by automatic annotation (unreviewed entries).

Sub-pathway: allantoate from (S)-allantoin
Step 1 of 1: allantoinase (EC 3.5.2.5). Genes: PPYR_02604 (A0A5N4B7U5)
  (S)-allantoin + H2O = allantoate + H(+) [RHEA:17029]

Pathway: (S)-allantoin degradation (nitrogen metabolism) in Photinus pyralis.
